Biotin metabolism - Sediminicurvatus halobius
KEGG pathway shai00780
Organism: Sediminicurvatus halobius (Prokaryotes > Bacteria > other Gammaproteobacteria > Sediminicurvatus)
Derived from the reference map by orthology, which does not show that the pathway is active here.
Class: Metabolism > Metabolism of cofactors and vitamins

Biotin (vitamin H or vitamin B7) is the essential cofactor of biotin-dependent carboxylases, such as pyruvate carboxylase and acetyl-CoA carboxylase. Mammals cannot synthesize biotin, while in bacteria, fungi, and plants it is synthesized from pimelate thioester through different pathways. In E. coli and many organisms, pimelate thioester is derived from malonyl-ACP. The pathway starts with the methylation to malonyl-ACP methyl ester, followed by the fatty acid chain elongation cycle to form pimeloyl-ACP methyl ester, which is then demethylated to form pimeloyl-ACP. Pimeloyl-ACP is converted to biotin through the final four steps in the biotin bicyclic ring assembly, which are conserved among biotin-producing organisms. In B. subtilis, biotin is derived from pimeloyl-ACP formed by oxidative cleavage of long-chain acyl-ACPs. Some bacteria synthesize biotin from pimeloyl-CoA derived from pimelate. Biotin is covalently attached to biotin-dependent carboxylase by biotin protein ligase, also known as holocarboxylase synthase in mammals, to form an active holocarboxylase. After degradation of the biotinylated carboxylase into biocytin, it is further degraded by biotinidase to release free biotin, which is recycled in holocarboxylase synthesis. Biotin is catabolized by beta-oxidation of the valeric acid side chain or oxidation of sulfur in the heterocyclic ring.

Pimeloyl-ACP biosynthesis, BioC-BioH pathway, malonyl-ACP => pimeloyl-ACP (module M00572, partly present)
1) Malonyl-[acyl-carrier protein] => Malonyl-[acp] methyl ester. S-Adenosyl-L-methionine + Malonyl-[acyl-carrier protein] <=> S-Adenosyl-L-homocysteine + Malonyl-[acp] methyl ester (R09543, EC 2.1.1.197). Catalysed by malonyl-CoA O-methyltransferase: LMH63_01545, bioC (LMH63_11685).
2) Malonyl-[acp] methyl ester => 3-Ketoglutaryl-[acp] methyl ester. Malonyl-[acp] methyl ester + Malonyl-[acyl-carrier protein] <=> 3-Ketoglutaryl-[acp] methyl ester + CO2 + Acyl-carrier protein (R10115, EC 2.3.1.179, 2.3.1.41). Catalysed by 3-oxoacyl-[acyl-carrier-protein] synthase I: fabB (LMH63_11270); 3-oxoacyl-[acyl-carrier-protein] synthase II: fabF (LMH63_12055).
3) 3-Ketoglutaryl-[acp] methyl ester => 3-Hydroxyglutaryl-[acp] methyl ester. 3-Ketoglutaryl-[acp] methyl ester + NADPH + H+ <=> 3-Hydroxyglutaryl-[acp] methyl ester + NADP+ (R10116, EC 1.1.1.100). Catalysed by 3-oxoacyl-[acyl-carrier protein] reductase: LMH63_02580, fabG (LMH63_12065), LMH63_18320.
4) 3-Hydroxyglutaryl-[acp] methyl ester => Enoylglutaryl-[acp] methyl ester. 3-Hydroxyglutaryl-[acp] methyl ester <=> Enoylglutaryl-[acp] methyl ester + H2O (R10117, EC 4.2.1.59). Catalysed by 3-hydroxyacyl-[acyl-carrier-protein] dehydratase: fabZ (LMH63_10140).
5) Enoylglutaryl-[acp] methyl ester => Glutaryl-[acp] methyl ester. Enoylglutaryl-[acp] methyl ester + NADPH + H+ <=> Glutaryl-[acp] methyl ester + NADP+ (R10118, EC 1.3.1.10). Catalysed by enoyl-[acyl-carrier protein] reductase I: LMH63_13405, fabI (LMH63_16500).
6) Glutaryl-[acp] methyl ester => 3-Ketopimeloyl-[acp] methyl ester. Glutaryl-[acp] methyl ester + Malonyl-[acyl-carrier protein] <=> 3-Ketopimeloyl-[acp] methyl ester + CO2 + Acyl-carrier protein (R10119, EC 2.3.1.179, 2.3.1.41). Catalysed by 3-oxoacyl-[acyl-carrier-protein] synthase I: fabB; 3-oxoacyl-[acyl-carrier-protein] synthase II: fabF.
7) 3-Ketopimeloyl-[acp] methyl ester => 3-Hydroxypimeloyl-[acp] methyl ester. 3-Ketopimeloyl-[acp] methyl ester + NADPH + H+ <=> 3-Hydroxypimeloyl-[acp] methyl ester + NADP+ (R10120, EC 1.1.1.100). Catalysed by 3-oxoacyl-[acyl-carrier protein] reductase: LMH63_02580, fabG, LMH63_18320.
8) 3-Hydroxypimeloyl-[acp] methyl ester => Enoylpimeloyl-[acp] methyl ester. 3-Hydroxypimeloyl-[acp] methyl ester <=> Enoylpimeloyl-[acp] methyl ester + H2O (R10121, EC 4.2.1.59). Catalysed by 3-hydroxyacyl-[acyl-carrier-protein] dehydratase: fabZ.
9) Enoylpimeloyl-[acp] methyl ester => Pimeloyl-[acyl-carrier protein] methyl ester. Enoylpimeloyl-[acp] methyl ester + NADPH + H+ <=> Pimeloyl-[acyl-carrier protein] methyl ester + NADP+ (R10122, EC 1.3.1.10). Catalysed by enoyl-[acyl-carrier protein] reductase I: LMH63_13405, fabI.
10) Pimeloyl-[acyl-carrier protein] methyl ester => Pimeloyl-[acyl-carrier protein]. Reaction R09725. No gene is listed for this step.

Further reactions
- Biotin => Biotinyl-5'-AMP. ATP + Biotin <=> Diphosphate + Biotinyl-5'-AMP (R01074, EC 6.3.4.15). Catalysed by BirA family transcriptional regulator, biotin operon repressor / biotin---[acetyl-CoA-carboxylase] ligase: LMH63_00295, LMH63_15805.
- Biotinyl-5'-AMP => Holo-[carboxylase]. Biotinyl-5'-AMP + Apo-[carboxylase] <=> AMP + Holo-[carboxylase] (R05145, EC 6.3.4.15). Catalysed by BirA family transcriptional regulator, biotin operon repressor / biotin---[acetyl-CoA-carboxylase] ligase: LMH63_00295, LMH63_15805.
